KDO(2)-lipid A biosynthesis in Solimonas aquatica

Class: Glycolipid biosynthesis. Proteins placed by automatic annotation (unreviewed entries).

Sub-pathway: KDO(2)-lipid A from CMP-3-deoxy-D-manno-octulosonate and lipid IV(A)
Step 3 of 4: Kdo2-lipid IVA acyltransferase (EC 2.3.1.241). Genes: lpxL (SAMN04488038_10566, A0A1H9EJP8)
  an alpha-Kdo-(2->4)-alpha-Kdo-(2->6)-lipid IVA + a fatty acyl-[ACP] = an alpha-Kdo-(2->4)-alpha-Kdo-(2->6)-(acyl)-lipid IVA + holo-[ACP] [RHEA:69396]

Not placed at a step:
Other members. Genes: acpP (SAMN04488038_10923, A0A1H9HTF2)
